A KEGG organism pathway
Organism: Metallosphaera tengchongensis (Prokaryotes > Archaea > Thermoproteota > Metallosphaera)
Derived from the reference map by orthology, which does not show that the pathway is active here.

Reactions
  3-Ketoglutaryl-[acp] methyl ester => 3-Hydroxyglutaryl-[acp] methyl ester. 3-Ketoglutaryl-[acp] methyl ester + NADPH + H+ <=> 3-Hydroxyglutaryl-[acp] methyl ester + NADP+ (R10116, EC 1.1.1.100). Catalysed by 3-oxoacyl-[acyl-carrier protein] reductase: GWK48_02415, GWK48_04035, GWK48_10845, GWK48_00085.
  3-Ketopimeloyl-[acp] methyl ester => 3-Hydroxypimeloyl-[acp] methyl ester. 3-Ketopimeloyl-[acp] methyl ester + NADPH + H+ <=> 3-Hydroxypimeloyl-[acp] methyl ester + NADP+ (R10120, EC 1.1.1.100). Catalysed by 3-oxoacyl-[acyl-carrier protein] reductase: GWK48_02415, GWK48_04035, GWK48_10845, GWK48_00085.
  Biotin => Biotinyl-5'-AMP. ATP + Biotin <=> Diphosphate + Biotinyl-5'-AMP (R01074, EC 6.3.4.15). Catalysed by BirA family transcriptional regulator, biotin operon repressor / biotin---[acetyl-CoA-carboxylase] ligase: GWK48_03875.
  Biotinyl-5'-AMP => Holo-[carboxylase]. Biotinyl-5'-AMP + Apo-[carboxylase] <=> AMP + Holo-[carboxylase] (R05145, EC 6.3.4.15). Catalysed by BirA family transcriptional regulator, biotin operon repressor / biotin---[acetyl-CoA-carboxylase] ligase: GWK48_03875.

This pathway is Biotin metabolism - Metallosphaera tengchongensis.
KEGG pathway mten00780
Class: Metabolism > Metabolism of cofactors and vitamins
